A KEGG organism pathway
Organism: Micromonospora aurantiaca (Prokaryotes > Bacteria > Actinomycetota > Micromonospora)
The steps and any description are KEGG's general ones. This genome's genes are matched to them by orthology.

[Reactions]
- 3-Hydroxy-3-(4-methylpent-3-en-1-yl)glutaryl-CoA => 7-Methyl-3-oxo-6-octenoyl-CoA. 3-Hydroxy-3-(4-methylpent-3-en-1-yl)glutaryl-CoA <=> 7-Methyl-3-oxo-6-octenoyl-CoA + Acetate (R08090, EC 4.1.3.4). Catalysed by hydroxymethylglutaryl-CoA lyase: Micau_3757, Micau_0076.
- 7-Methyl-3-oxo-6-octenoyl-CoA => 5-Methylhex-4-enoyl-CoA. 7-Methyl-3-oxo-6-octenoyl-CoA + CoA <=> 5-Methylhex-4-enoyl-CoA + Acetyl-CoA (R08091, EC 2.3.1.16). Catalysed by acetyl-CoA acyltransferase: Micau_1622, Micau_6167.
- (2E)-5-Methylhexa-2,4-dienoyl-CoA => 3-Hydroxy-5-methylhex-4-enoyl-CoA. (2E)-5-Methylhexa-2,4-dienoyl-CoA + H2O <=> 3-Hydroxy-5-methylhex-4-enoyl-CoA (R08093, EC 4.2.1.17). Catalysed by enoyl-CoA hydratase: Micau_3782, Micau_1246; 3-hydroxyacyl-CoA dehydrogenase / enoyl-CoA hydratase / 3-hydroxybutyryl-CoA epimerase: Micau_2142.
- 3-Hydroxy-5-methylhex-4-enoyl-CoA => 5-Methyl-3-oxo-4-hexenoyl-CoA. 3-Hydroxy-5-methylhex-4-enoyl-CoA + NAD+ <=> 5-Methyl-3-oxo-4-hexenoyl-CoA + NADH + H+ (R08094, EC 1.1.1.35). Catalysed by 3-hydroxyacyl-CoA dehydrogenase / enoyl-CoA hydratase / 3-hydroxybutyryl-CoA epimerase: Micau_2142.
- 5-Methyl-3-oxo-4-hexenoyl-CoA => 3-Methylcrotonyl-CoA. 5-Methyl-3-oxo-4-hexenoyl-CoA + CoA <=> 3-Methylcrotonyl-CoA + Acetyl-CoA (R08095, EC 2.3.1.16). Catalysed by acetyl-CoA acyltransferase: Micau_1622, Micau_6167.
- cis-2-Methyl-5-isopropylhexa-2,5-dienoyl-CoA => 3-Hydroxy-2,6-dimethyl-5-methylene-heptanoyl-CoA. cis-2-Methyl-5-isopropylhexa-2,5-dienoyl-CoA + H2O <=> 3-Hydroxy-2,6-dimethyl-5-methylene-heptanoyl-CoA (R06411, EC 4.2.1.17). Catalysed by enoyl-CoA hydratase: Micau_3782, Micau_1246; 3-hydroxyacyl-CoA dehydrogenase / enoyl-CoA hydratase / 3-hydroxybutyryl-CoA epimerase: Micau_2142.
- trans-2-Methyl-5-isopropylhexa-2,5-dienoyl-CoA => 3-Hydroxy-2,6-dimethyl-5-methylene-heptanoyl-CoA. trans-2-Methyl-5-isopropylhexa-2,5-dienoyl-CoA + H2O <=> 3-Hydroxy-2,6-dimethyl-5-methylene-heptanoyl-CoA (R06412, EC 4.2.1.17). Catalysed by enoyl-CoA hydratase: Micau_3782, Micau_1246; 3-hydroxyacyl-CoA dehydrogenase / enoyl-CoA hydratase / 3-hydroxybutyryl-CoA epimerase: Micau_2142.

This pathway is Pinene, camphor and geraniol degradation - Micromonospora aurantiaca.
KEGG pathway mau00907
Class: Metabolism > Metabolism of terpenoids and polyketides
